Ribosome - Streptomyces gilvosporeus
KEGG pathway sgv03010
Organism: Streptomyces gilvosporeus (Prokaryotes > Bacteria > Actinomycetota > Streptomyces)
Genes are placed on KEGG's reference pathway by orthology. The organism may not use every step.
Class: Genetic Information Processing > Translation

Genes:
B1H19_11860: 30S ribosomal protein S1 [K02945]
B1H19_28865: 30S ribosomal protein S2 [K02967]
B1H19_18535: 30S ribosomal protein S3 [K02982]
B1H19_18425: 30S ribosomal protein S4 [K02986]
B1H19_09485: 30S ribosomal protein S4 [K02986]
B1H19_18475: 30S ribosomal protein S5 [K02988]
B1H19_21520: 30S ribosomal protein S6 [K02990]
B1H19_18585: 30S ribosomal protein S7 [K02992]
B1H19_18490: 30S ribosomal protein S8 [K02994]
B1H19_18385: 30S ribosomal protein S9 [K02996]
B1H19_18570: 30S ribosomal protein S10 [K02946]
B1H19_18430: 30S ribosomal protein S11 [K02948]
B1H19_18590: 30S ribosomal protein S12 [K02950]
B1H19_18435: 30S ribosomal protein S13 [K02952]
rpsN (B1H19_18500): 30S ribosomal protein S14 [K02954]
B1H19_23270: 30S ribosomal protein S14 [K02954]
B1H19_02440: 30S ribosomal protein S14 [K02954]
B1H19_29265: 30S ribosomal protein S15 [K02956]
B1H19_28635: 30S ribosomal protein S16 [K02959]
B1H19_18520: 30S ribosomal protein S17 [K02961]
B1H19_23295: 30S ribosomal protein S18 [K02963]
B1H19_21530: 30S ribosomal protein S18 [K02963]
B1H19_02465: 30S ribosomal protein S18 [K02963]
B1H19_18545: 30S ribosomal protein S19 [K02965]
B1H19_14800: 30S ribosomal protein S20 [K02968]
B1H19_18630: 50S ribosomal protein L1 [K02863]
B1H19_18550: 50S ribosomal protein L2 [K02886]
B1H19_18565: 50S ribosomal protein L3 [K02906]
B1H19_18560: 50S ribosomal protein L4 [K02926]
B1H19_18505: 50S ribosomal protein L5 [K02931]
B1H19_18485: 50S ribosomal protein L6 [K02933]
B1H19_18615: 50S ribosomal protein L7/L12 [K02935]
B1H19_21535: 50S ribosomal protein L9 [K02939]
B1H19_18620: 50S ribosomal protein L10 [K02864]
B1H19_18635: 50S ribosomal protein L11 [K02867]
B1H19_18390: 50S ribosomal protein L13 [K02871]
B1H19_18515: 50S ribosomal protein L14 [K02874]
B1H19_18465: 50S ribosomal protein L15 [K02876]
B1H19_18530: 50S ribosomal protein L16 [K02878]
B1H19_18415: 50S ribosomal protein L17 [K02879]
B1H19_18480: 50S ribosomal protein L18 [K02881]
B1H19_28655: 50S ribosomal protein L19 [K02884]
B1H19_09955: 50S ribosomal protein L20 [K02887]
B1H19_14940: 50S ribosomal protein L21 [K02888]
B1H19_18540: 50S ribosomal protein L22 [K02890]
B1H19_18555: 50S ribosomal protein L23 [K02892]
B1H19_18510: 50S ribosomal protein L24 [K02895]
B1H19_17250: 50S ribosomal protein L25/general stress protein Ctc [K02897]
B1H19_14935: 50S ribosomal protein L27 [K02899]
B1H19_23275: 50S ribosomal protein L28 [K02902]
B1H19_02445: 50S ribosomal protein L28 [K02902]
B1H19_28500: 50S ribosomal protein L28 [K02902]
B1H19_18525: 50S ribosomal protein L29 [K02904]
B1H19_18470: 50S ribosomal protein L30 [K02907]
B1H19_27465: 50S ribosomal protein L31 [K02909]
B1H19_23285: 50S ribosomal protein L31 [K02909]
B1H19_02455: 50S ribosomal protein L31 [K02909]
B1H19_35350: 50S ribosomal protein L32 [K02911]
B1H19_28535: 50S ribosomal protein L32 [K02911]
B1H19_18680: 50S ribosomal protein L33 [K02913]
B1H19_23280: 50S ribosomal protein L33 [K02913]
B1H19_02450: 50S ribosomal protein L33 [K02913]
B1H19_21395: 50S ribosomal protein L34 [K02914]
B1H19_09960: 50S ribosomal protein L35 [K02916]
B1H19_18440: 50S ribosomal protein L36 [K02919]
B1H19_07710: 16S ribosomal RNA [K01977]
B1H19_29320: 16S ribosomal RNA [K01977]
B1H19_11035: 16S ribosomal RNA [K01977]
B1H19_19760: 16S ribosomal RNA [K01977]
B1H19_16645: 16S ribosomal RNA [K01977]
B1H19_23815: 16S ribosomal RNA [K01977]
B1H19_23820: 23S ribosomal RNA [K01980]
B1H19_16640: 23S ribosomal RNA [K01980]
B1H19_19755: 23S ribosomal RNA [K01980]
B1H19_11030: 23S ribosomal RNA [K01980]
B1H19_07705: 23S ribosomal RNA [K01980]
B1H19_29325: 23S ribosomal RNA [K01980]
rrf (B1H19_07700): 5S ribosomal RNA [K01985]
rrf (B1H19_11025): 5S ribosomal RNA [K01985]
rrf (B1H19_16635): 5S ribosomal RNA [K01985]
rrf (B1H19_19750): 5S ribosomal RNA [K01985]
rrf (B1H19_23825): 5S ribosomal RNA [K01985]
rrf (B1H19_29330): 5S ribosomal RNA [K01985]
